Toll and Imd signaling pathway - Leptonychotes weddellii (Weddell seal)
KEGG pathway lww04624
Organism: Leptonychotes weddellii (Weddell seal) (Eukaryotes > Animals > Mammals > Carnivora)
Projected from a reference pathway through KEGG orthologs, so not all of it need apply to this organism.
Class: Organismal Systems > Immune system

Insects, such as Drosophila, have evolved complex mechanisms to combat microbial infection. TOLL and IMD pathways are responsible for the immune response that functions through the production of antimicrobial peptides (AMPs). The TOLL pathway mainly detects fungi, Gram-positive bacteria and virulence factors (proteases et al.). Activation of the TOLL pathway results in degradation of Cactus and localization of Dorsal and Dif to the nucleus. On the other hand, the IMD pathway responses to Gram-negative bacteria and leads to the activation of Relish. Dorsal, Dif and Relish induce the transcriptional up-regulation of AMPs in the nucleus.

[Interactions and regulation (reference wiring, genes placed by orthology)]
* IRAK4 binds MYD88 and 102726302 [IRAK1].
* 102726302 [IRAK1] phosphorylates NFKBIA.
* NFKBIA binds REL.
* FBXW11/BTRC activates NFKBIA by ubiquitination.
* DUOX1/DUOX2 activates Hydrogen peroxide.
* MAP3K4 activates MAP2K3 by phosphorylation.
* MAP2K3 activates MAPK12 group (MAPK12, MAPK11, MAPK14, MAPK13) by phosphorylation.
* MAPK12 group activates ATF2 by phosphorylation.
* UBE2D2/UBE2D3 binds UBE2V2/UBE2V1 and BIRC3/102740856 [BIRC2_3].
* UBE2V2/UBE2V1 binds UBE2N group (UBE2N, 102729195 [UBE2N], 102735971 [UBE2N], 102744850 [UBE2N], 102746732 [UBE2N], 102748654 [UBE2N], 102749232 [UBE2N]).
* BIRC3/102740856 [BIRC2_3] binds UBE2N group.
* BIRC3/102740856 [BIRC2_3] binds CASP8 (ubiquitination).
* CASP8 binds FADD.
* MAP3K7 activates MAP2K7 by phosphorylation.
* MAP3K7 binds TAB2.
* MAP2K7 activates MAPK10/MAPK8 by phosphorylation.
* IKBKB activates NFKB1 by phosphorylation.
* FAF1 inhibits NFKB1.

[Genes]
* PGLYRP4 (102732331): peptidoglycan recognition protein [K01446]
* PGLYRP1 (102732808): peptidoglycan recognition protein [K01446]
* PGLYRP2 (102735970): peptidoglycan recognition protein [K01446]
* FADD (102737084): FAS-associated death domain protein [K02373]
* NFKB1 (102732435): nuclear factor NF-kappa-B p105 subunit-like [K02580]
* FBXW11 (102731981): F-box/WD repeat-containing protein 11-like [K03362]
* BTRC (102733743): F-box/WD repeat-containing protein 1A [K03362]
* CASP8 (102733039): caspase-8 [K04398; EC 3.4.22.61]
* TAB2 (102732150): TGF-beta-activated kinase 1 and MAP3K7-binding protein 2 [K04404]
* MAP3K7 (102741918): mitogen-activated protein kinase kinase kinase 7 [K04427; EC 2.7.11.25]
* MAP3K4 (102743912): mitogen-activated protein kinase kinase kinase 4 isoform X1 [K04428; EC 2.7.11.25]
* MAP2K7 (102744013): dual specificity mitogen-activated protein kinase kinase 7 isoform X1 [K04431; EC 2.7.12.2]
* MAP2K3 (102725552): dual specificity mitogen-activated protein kinase kinase 3 [K04432; EC 2.7.12.2]
* MAPK10 (102733548): mitogen-activated protein kinase 10 isoform X1 [K04440; EC 2.7.11.24]
* MAPK8 (102739504): mitogen-activated protein kinase 8 isoform X1 [K04440; EC 2.7.11.24]
* MAPK12 (102725695): mitogen-activated protein kinase 12 [K04441; EC 2.7.11.24]
* MAPK11 (102738377): mitogen-activated protein kinase 11 [K04441; EC 2.7.11.24]
* MAPK14 (102746987): mitogen-activated protein kinase 14 isoform X1 [K04441; EC 2.7.11.24]
* MAPK13 (115942902): mitogen-activated protein kinase 13 [K04441; EC 2.7.11.24]
* JUN (102727222): transcription factor AP-1 [K04448]
* ATF2 (102746508): cyclic AMP-dependent transcription factor ATF-2 isoform X1 [K04450]
* MYD88 (102737954): myeloid differentiation primary response protein MyD88 isoform X1 [K04729]
* 102726302: interleukin-1 receptor-associated kinase 1 [K04730; EC 2.7.11.1]
* IRAK4 (102741856): interleukin-1 receptor-associated kinase 4 isoform X1 [K04733; EC 2.7.11.1]
* NFKBIA (102725682): NF-kappa-B inhibitor alpha [K04734]
* UBE2D2 (102728106): ubiquitin-conjugating enzyme E2 D3-like [K06689; EC 2.3.2.23]
* UBE2D3 (102730435): ubiquitin-conjugating enzyme E2 D3 isoform X2 [K06689; EC 2.3.2.23]
* IKBKB (102750184): inhibitor of nuclear factor kappa-B kinase subunit beta isoform X2 [K07209; EC 2.7.11.10]
* REL (102733369): c-Rel proto-oncogene protein [K09254]
* ANK2 (102743487): ankyrin-2 [K09255]
* 102729195: ubiquitin-conjugating enzyme E2 N-like [K10580; EC 2.3.2.23]
* 102735971: ubiquitin-conjugating enzyme E2 N-like [K10580; EC 2.3.2.23]
* 102744850: ubiquitin-conjugating enzyme E2 N-like [K10580; EC 2.3.2.23]
* 102746732: ubiquitin-conjugating enzyme E2 N-like [K10580; EC 2.3.2.23]
* 102748654: ubiquitin-conjugating enzyme E2 N-like [K10580; EC 2.3.2.23]
* 102749232: ubiquitin-conjugating enzyme E2 N-like [K10580; EC 2.3.2.23]
* UBE2N (102750816): ubiquitin-conjugating enzyme E2 N [K10580; EC 2.3.2.23]
* UBE2V2 (102740087): ubiquitin-conjugating enzyme E2 variant [K10704]
* UBE2V1 (102749246): ubiquitin-conjugating enzyme E2 variant [K10704]
* DUOX1 (102736507): dual oxidase 1 [K13411; EC 1.6.3.1, 1.11.1.-]
* DUOX2 (102745755): dual oxidase 2 [K13411; EC 1.6.3.1, 1.11.1.-]
* 102740856: baculoviral IAP repeat-containing protein 2 isoform X1 [K16060]
* BIRC3 (102746032): baculoviral IAP repeat-containing protein 3 [K16060]
* FAF1 (102729020): FAS-associated factor 1 [K20703]
